Organism: Amycolatopsis pithecellobii. Proteins placed by automatic annotation (unreviewed entries).

Member: fructose-bisphosphatase (EC 3.1.3.11). Genes: glpX (GKO32_09470, A0A6N7YQC8)
  beta-D-fructose 1,6-bisphosphate + H2O = beta-D-fructose 6-phosphate + phosphate [RHEA:11064]
Member: pyruvate, water dikinase (EC 2.7.9.2). Genes: ppsA (GKO32_11460, A0A6N7Z344)
  pyruvate + ATP + H2O = phosphoenolpyruvate + AMP + phosphate + 2 H(+) [RHEA:11364]
Member: triose-phosphate isomerase (EC 5.3.1.1). Genes: tpiA (GKO32_18155, A0A6N7YS83)
  D-glyceraldehyde 3-phosphate = dihydroxyacetone phosphate [RHEA:18585]

Pathway: gluconeogenesis (carbohydrate biosynthesis) in Amycolatopsis pithecellobii.
